NAD(+) biosynthesis in Oxalicibacterium solurbis

Class: Cofactor biosynthesis. Proteins placed by automatic annotation (unreviewed entries).

Sub-pathway: iminoaspartate from L-aspartate (oxidase route)
Step 1 of 1: L-aspartate oxidase (EC 1.4.3.16). Genes: nadB (GCM10011430_18050, A0A8J3F6I6)
  L-aspartate + O2 = iminosuccinate + H2O2 [RHEA:25876]

Sub-pathway: nicotinate D-ribonucleotide from nicotinate
Step 1 of 1: nicotinate phosphoribosyltransferase (EC 6.3.4.21). Genes: pncB (GCM10011430_20800, A0A8J3B0K7)
  5-phospho-alpha-D-ribose 1-diphosphate + nicotinate + ATP + H2O = nicotinate beta-D-ribonucleotide + ADP + phosphate + diphosphate [RHEA:36163]

Sub-pathway: quinolinate from iminoaspartate
Step 1 of 1: quinolinate synthase (EC 2.5.1.72). Genes: nadA (GCM10011430_18030, A0A8J3B4G7)
  iminosuccinate + dihydroxyacetone phosphate = quinolinate + phosphate + 2 H2O + H(+) [RHEA:25888]

Sub-pathway: nicotinate D-ribonucleotide from quinolinate
Step 1 of 1: nicotinate-nucleotide diphosphorylase (carboxylating) (EC 2.4.2.19). Genes: nadC (GCM10011430_18040, A0A8J3B432)
  nicotinate beta-D-ribonucleotide + CO2 + diphosphate = quinolinate + 5-phospho-alpha-D-ribose 1-diphosphate + 2 H(+) [RHEA:12733]

Sub-pathway: deamido-NAD(+) from nicotinate D-ribonucleotide
Step 1 of 1: nicotinate-nucleotide adenylyltransferase (EC 2.7.7.18). Genes: nadD (GCM10011430_27930, A0A8J3B680)
  nicotinate beta-D-ribonucleotide + ATP + H(+) = deamido-NAD(+) + diphosphate [RHEA:22860]

Sub-pathway: NAD(+) from deamido-NAD(+) (L-Gln route)
Step 1 of 1: NAD(+) synthase (glutamine-hydrolyzing) (EC 6.3.5.1). Genes: nadE (GCM10011430_05090, A0A8J3AUB3)
  deamido-NAD(+) + L-glutamine + ATP + H2O = L-glutamate + AMP + diphosphate + NAD(+) + H(+) [RHEA:24384]

Sub-pathway: NAD(+) from deamido-NAD(+) (ammonia route)
Step 1 of 1: NAD(+) synthase (EC 6.3.1.5). Genes: nadE (GCM10011430_01600, A0A8J3AWS1)
  deamido-NAD(+) + NH4(+) + ATP = AMP + diphosphate + NAD(+) + H(+) [RHEA:21188]
